Menaquinone biosynthesis in Brumimicrobium glaciale

Class: Quinol/quinone metabolism. Proteins placed by automatic annotation (unreviewed entries).

Sub-pathway: menaquinol from 1,4-dihydroxy-2-naphthoate
Step 1 of 2: 1,4-dihydroxy-2-naphthoate polyprenyltransferase (EC 2.5.1.74). Genes: menA (ERX46_13955, A0A4Q4KGU4)
  an all-trans-polyprenyl diphosphate + 1,4-dihydroxy-2-naphthoate + H(+) = a 2-demethylmenaquinol + CO2 + diphosphate [RHEA:26478]
Step 2 of 2: demethylmenaquinone methyltransferase (EC 2.1.1.163). Genes: ubiE (ERX46_06530, A0A4Q4KNP0)
  a 2-demethylmenaquinol + S-adenosyl-L-methionine = a menaquinol + S-adenosyl-L-homocysteine + H(+) [RHEA:42640]

Not placed at a step:
Member: 2-succinyl-5-enolpyruvyl-6-hydroxy-3-cyclohexene-1-carboxylic-acid synthase (EC 2.2.1.9). Genes: menD (ERX46_11330, A0A4Q4KJK6)
  isochorismate + 2-oxoglutarate + H(+) = 5-enolpyruvoyl-6-hydroxy-2-succinyl-cyclohex-3-ene-1-carboxylate + CO2 [RHEA:25593]
Member: 1,4-dihydroxy-2-naphthoyl-CoA synthase (EC 4.1.3.36). Genes: menB (ERX46_01425, A0A4Q4KQ86)
  2-succinylbenzoyl-CoA + H(+) = 1,4-dihydroxy-2-naphthoyl-CoA + H2O [RHEA:26562]
